One subsystem of EMBL GEMs Flavobacterium aquatile LMG 4008, a genome-scale metabolic model of Flavobacterium aquatile LMG 4008: 3 reactions and 1 gene.
The model file names no subsystems; reactions are grouped by the subsystem or pathway that their identifiers have in BiGG, VMH, KEGG or MetaCyc, so a group may be only a fragment of its pathway.

1. Dihydroneopterin aldolase
   Dihydroneopterin -> Glycolaldehyde + 2 Amino 4 hydroxy 6 hydroxymethyl 7 8 dihydropteridine  (cytosol)

2. Dihydropteroate synthase
   4-Aminobenzoate + 2 Amino 4 hydroxy 6 hydroxymethyl 7 8 dihydropteridine -> Dihydropteroate + H2O  (cytosol)
   Genes: WP_035126478.1

3. PABB, EC 2.6.1.85
   Chorismate + Ammonium -> 4-amino-4-deoxychorismate + H2O  (cytosol)

Subsystem: Folate biosynthesis